EMBL GEMs Ktedonobacter racemifer DSM 44963 SOSP1 21: Aromatic Compounds Degradation, B Ketoadipate pathway
Organism: Ktedonobacter racemifer DSM 44963 SOSP1 21
7 reactions and 8 genes.
The model file names no subsystems; reactions are grouped by the subsystem or pathway that their identifiers have in BiGG, VMH, KEGG or MetaCyc, so a group may be only a fragment of its pathway.

1. Benzoate 1,2-dioxygenase, EC 1.14.12.10
   H+ + Nicotinamide adenine dinucleotide - reduced + O2 + Benzoate -> Nicotinamide adenine dinucleotide + Cis-1,2-Dihydroxycyclohexa-3,5-diene-1-carboxylate  (cytosol)
   Genes: WP_007913522.1 and WP_007921430.1 and WP_007921431.1

2. 1,2-dihydrodihydroxybenzoate dehydrogenase, EC 1.3.1.25
   Nicotinamide adenine dinucleotide + Cis-1,2-Dihydroxycyclohexa-3,5-diene-1-carboxylate -> CO2 + Nicotinamide adenine dinucleotide - reduced + Catechol  (cytosol)
   Genes: WP_007907151.1

3. Catechol 1,2-dioxygenase;, EC 1.13.11.1
   O2 + Catechol -> 2 H+ + Cis,cis-Muconate  (cytosol)

4. Muconate cycloisomerase, EC 5.5.1.1
   H+ + Cis,cis-Muconate <-> Mucolactone  (cytosol)
   Genes: WP_007911402.1

5. Mucolactone isomerase, EC 5.3.3.4
   Mucolactone <-> 5-Oxo-4,5-dihydrofuran-2-acetate  (cytosol)
   Genes: WP_007911133.1

6. 3-oxoadipate enol-lactone hydrolase, EC 3.1.1.24
   H2O + 5-Oxo-4,5-dihydrofuran-2-acetate -> H+ + 3-Oxoadipate  (cytosol)
   Genes: WP_007914333.1 or WP_007918109.1

7. 3-oxoadipate CoA-transferase, EC 2.8.3.6
   Succinyl-CoA + 3-Oxoadipate -> 3-Oxoadipyl-CoA + Succinate  (cytosol)

Genes: WP_007913522.1, WP_007921430.1, WP_007921431.1, WP_007907151.1, WP_007911402.1, WP_007911133.1, WP_007914333.1, WP_007918109.1